Fatty acid beta-oxidation in Pedobacter soli

Class: Lipid metabolism. Proteins placed by automatic annotation (unreviewed entries).

Member: 3-hydroxyacyl-CoA dehydrogenase (EC 1.1.1.35). Genes: SAMN04488024_102298 (A0A1G6MD81)
  a (3S)-3-hydroxyacyl-CoA + NAD(+) = a 3-oxoacyl-CoA + NADH + H(+) [RHEA:22432]
